L-phenylalanine degradation in Acinetobacter pittii PHEA-2

Class: Amino-acid degradation. Proteins placed by automatic annotation (unreviewed entries).

Other members. Genes: hmgB (BDGL_002882, F0KI15)
